Erythritol degradation in Maritimibacter harenae

Class: Carbohydrate metabolism. Proteins placed by automatic annotation (unreviewed entries).

Member: L-erythrulose-1-phosphate isomerase (EC 5.3.1.33). Genes: tpiA (GQE99_08995, A0A845M8T2)
  L-erythrulose 1-phosphate = D-erythrulose 4-phosphate [RHEA:49588]
